One subsystem of EMBL GEMs Lentibacillus amyloliquefaciens LAM0015, a genome-scale metabolic model of Lentibacillus amyloliquefaciens LAM0015: 49 reactions and 11 genes.
The model file names no subsystems; reactions are grouped by the subsystem or pathway that their identifiers have in BiGG, VMH, KEGG or MetaCyc, so a group may be only a fragment of its pathway.

reaction | equation | compartment | EC | gene rule | PMID
2-acyl-glycerophospho-ethanolamine acyltransferase (n-C12:0) | 2-Acyl-sn-glycero-3-phosphoethanolamine (n-C12:0) + ATP + Dodecanoate (n-C12:0) → AMP + Phosphatidylethanolamine (didodecanoyl, n-C12:0) + Diphosphate | cytosol | - | - | -
2-acyl-glycerophospho-ethanolamine acyltransferase (n-C14:0) | 2-Acyl-sn-glycero-3-phosphoethanolamine (n-C14:0) + ATP + Tetradecanoate (n-C14:0) → AMP + Phosphatidylethanolamine (ditetradecanoyl, n-C14:0) + Diphosphate | cytosol | - | - | -
2-acyl-glycerophospho-ethanolamine acyltransferase (n-C14:1) | 2-Acyl-sn-glycero-3-phosphoethanolamine (n-C14:1) + ATP + Tetradecenoate (n-C14:1) → AMP + Phosphatidylethanolamine (ditetradec-7-enoyl, n-C14:1) + Diphosphate | cytosol | - | - | -
2-acyl-glycerophospho-ethanolamine acyltransferase (n-C16:0) | 2-Acyl-sn-glycero-3-phosphoethanolamine (n-C16:0) + ATP + Hexadecanoate (n-C16:0) → AMP + Phosphatidylethanolamine (dihexadecanoyl, n-C16:0) + Diphosphate | cytosol | 2.3.1.40 | - | -
2-acyl-glycerophospho-glycerol acyltransferase (n-C12:0) | 2-Acyl-sn-glycero-3-phosphoglycerol (n-C12:0) + ATP + Dodecanoate (n-C12:0) → AMP + Phosphatidylglycerol (didodecanoyl, n-C12:0) + Diphosphate | cytosol | - | - | -
Aldose reductase (acetol) | Acetol + H+ + NADH → (R)-Propane-1,2-diol + NAD+ | cytosol | - | WP_068447403.1 | -
Diacylglycerol kinase (n-C12:0) | 1,2-Diacyl-sn-glycerol (didodecanoyl, n-C12:0) + ATP → ADP + H+ + 1,2-didodecanoyl-sn-glycerol 3-phosphate | cytosol | - | WP_068445450.1 | -
CDP-diacylglycerol synthetase (n-C12:0) | CTP + H+ + 1,2-didodecanoyl-sn-glycerol 3-phosphate → CDP-1,2-didodecanoylglycerol + Diphosphate | cytosol | 2.7.7.41 | WP_068443722.1 | -
CDP-Diacylglycerol pyrophostatase (n-C12:0) | CDP-1,2-didodecanoylglycerol + H2O → CMP + 2 H+ + 1,2-didodecanoyl-sn-glycerol 3-phosphate | cytosol | 3.6.1.26 | - | -
Diacylglycerol kinase (n-C14:0) | 1,2-Diacyl-sn-glycerol (ditetradecanoyl, n-C14:0) + ATP → ADP + H+ + 1,2-ditetradecanoyl-sn-glycerol 3-phosphate | cytosol | - | WP_068445450.1 | -
Diacylglycerol kinase (n-C14:1) | 1,2-Diacyl-sn-glycerol (ditetradec-7-enoyl, n-C14:1) + ATP → ADP + H+ + 1,2-ditetradec-7-enoyl-sn-glycerol 3-phosphate | cytosol | - | WP_068445450.1 | -
Diacylglycerol kinase (n-C16:1) | 1,2-Diacyl-sn-glycerol (dihexadec-9-enoyl, n-C16:1) + ATP → ADP + H+ + 1,2-dihexadec-9-enoyl-sn-glycerol 3-phosphate | cytosol | - | WP_068445450.1 | -
CDP-diacylglycerol synthetase (n-C16:1) | CTP + H+ + 1,2-dihexadec-9-enoyl-sn-glycerol 3-phosphate → CDP-1,2-dihexadec-9-enoylglycerol + Diphosphate | cytosol | 2.7.7.41 | WP_068443722.1 | -
CDP-Diacylglycerol pyrophostatase (n-C16:1) | CDP-1,2-dihexadec-9-enoylglycerol + H2O → CMP + 2 H+ + 1,2-dihexadec-9-enoyl-sn-glycerol 3-phosphate | cytosol | 3.6.1.26 | - | -
Lysophospholipase L2 (2-acylglycerophosphotidate, n-C16:1) | 2-hexadec-9-enoyl-sn-glycerol 3-phosphate + H2O → Glycerol 3-phosphate + 2 H+ + Hexadecenoate (n-C16:1) | cytosol | - | - | -
Glycerol-3-phosphate acyltransferase (C16:0) | Glycerol 3-phosphate + Palmitoyl-ACP (n-C16:0ACP) → 1-hexadecanoyl-sn-glycerol 3-phosphate + Acyl carrier protein | cytosol | 2.3.1.15 | WP_068440965.1 or WP_068448139.1 | -
1-hexadecanoyl-sn-glycerol 3-phosphate O-acyltransferase (n-C16:0) | 1-hexadecanoyl-sn-glycerol 3-phosphate + Palmitoyl-ACP (n-C16:0ACP) → Acyl carrier protein + 1,2-dihexadecanoyl-sn-glycerol 3-phosphate | cytosol | 2.3.1.51 | WP_068442583.1 | -
Phosphatidate phosphatase (n-C16:0) | H2O + 1,2-dihexadecanoyl-sn-glycerol 3-phosphate → 1,2-Diacyl-sn-glycerol (dihexadecanoyl, n-C16:0) + Phosphate | cytosol | 3.1.3.4 | - | -
Diacylglycerol kinase (n-C16:0) | 1,2-Diacyl-sn-glycerol (dihexadecanoyl, n-C16:0) + ATP → ADP + H+ + 1,2-dihexadecanoyl-sn-glycerol 3-phosphate | cytosol | 2.7.1.107 | WP_068445450.1 | -
Glycerol-3-phosphate acyltransferase (C16:1) | Glycerol 3-phosphate + Cis-hexadec-9-enoyl-[acyl-carrier protein] (n-C16:1) → 1-hexadec-9-enoyl-sn-glycerol 3-phosphate + Acyl carrier protein | cytosol | 2.3.1.15 | WP_068440965.1 or WP_068448139.1 | -
1-hexadec-7-enoyl-sn-glycerol 3-phosphate O-acyltransferase (n-C16:1) | 1-hexadec-9-enoyl-sn-glycerol 3-phosphate + Cis-hexadec-9-enoyl-[acyl-carrier protein] (n-C16:1) → Acyl carrier protein + 1,2-dihexadec-9-enoyl-sn-glycerol 3-phosphate | cytosol | 2.3.1.51 | WP_068442583.1 | -
Glycerol-3-phosphate acyltransferase (C18:0) | Glycerol 3-phosphate + Octadecanoyl-ACP (n-C18:0ACP) → 1-octadecanoyl-sn-glycerol 3-phosphate + Acyl carrier protein | cytosol | 2.3.1.15 | WP_068440965.1 or WP_068448139.1 | -
1-octadecanoyl-sn-glycerol 3-phosphate O-acyltransferase (n-C18:0) | 1-octadecanoyl-sn-glycerol 3-phosphate + Octadecanoyl-ACP (n-C18:0ACP) → Acyl carrier protein + 1,2-dioctadecanoyl-sn-glycerol 3-phosphate | cytosol | 2.3.1.51 | WP_068442583.1 | -
CDP-diacylglycerol synthetase (n-C18:0) | CTP + H+ + 1,2-dioctadecanoyl-sn-glycerol 3-phosphate → CDP-1,2-dioctadecanoylglycerol + Diphosphate | cytosol | 2.7.7.41 | WP_068443722.1 | -
Phosphatidylserine syntase (n-C18:0) | CDP-1,2-dioctadecanoylglycerol + L-Serine → CMP + H+ + Phosphatidylserine (dioctadecanoyl, n-C18:0) | cytosol | 2.7.8.8 | - | -
Phosphatidylserine decarboxylase (n-C18:0) | H+ + Phosphatidylserine (dioctadecanoyl, n-C18:0) → CO2 + Phosphatidylethanolamine (dioctadecanoyl, n-C18:0) | cytosol | 4.1.1.65 | - | -
Glycerol-3-phosphate acyltransferase (C18:1) | Glycerol 3-phosphate + Cis-octadec-11-enoyl-[acyl-carrier protein] (n-C18:1) → 1-octadec-11-enoyl-sn-glycerol 3-phosphate + Acyl carrier protein | cytosol | 2.3.1.15 | WP_068440965.1 or WP_068448139.1 | -
1-octadec-7-enoyl-sn-glycerol 3-phosphate O-acyltransferase (n-C18:1) | 1-octadec-11-enoyl-sn-glycerol 3-phosphate + Cis-octadec-11-enoyl-[acyl-carrier protein] (n-C18:1) → Acyl carrier protein + 1,2-dioctadec-11-enoyl-sn-glycerol 3-phosphate | cytosol | 2.3.1.51 | WP_068442583.1 | -
Glycerol-3-phosphate dehydrogenase (NAD) | Glycerol 3-phosphate + NAD+ ⇌ Dihydroxyacetone phosphate + H+ + NADH | cytosol | 1.1.1.94 | WP_068442571.1 or WP_068447158.1 | -
Glycerol 3 phosphate dehydrogenase  menaquinone 7 | Glycerol 3-phosphate + Menaquinone 7 → Dihydroxyacetone phosphate + Menaquinol 7 | cytosol | - | WP_068447830.1 | -
2-acyl-glycerophospho-ethanolamine acyltransferase (n-C16:1) | 2-Acyl-sn-glycero-3-phosphoethanolamine (n-C16:1) + ATP + Hexadecenoate (n-C16:1) → AMP + Phosphatidylethanolamine (dihexadec-9enoyl, n-C16:1) + Diphosphate | cytosol | - | - | -
Lysophospholipase L2 (2-acylglycerophosphotidate, n-C18:1) | 2-octadec-11-enoyl-sn-glycerol 3-phosphate + H2O → Glycerol 3-phosphate + 2 H+ + Octadecenoate (n-C18:1) | cytosol | - | - | -
Lysophospholipase L2 (2-acylglycerophosphoethanolamine, n-C18:0) | 2-Acyl-sn-glycero-3-phosphoethanolamine (n-C18:0) + H2O → Sn-Glycero-3-phosphoethanolamine + H+ + Octadecanoate (n-C18:0) | cytosol | 3.1.1.5 | WP_068447916.1 | -
Glycerophosphodiester phosphodiesterase (Glycerophosphoethanolamine) | Sn-Glycero-3-phosphoethanolamine + H2O → Ethanolamine + Glycerol 3-phosphate + H+ | cytosol | 3.1.4.46 | WP_068442717.1 | -
Phosphatidate phosphatase (periplasmic, n-C12:0) | H2O + 1,2-didodecanoyl-sn-glycerol 3-phosphate → 1,2-Diacyl-sn-glycerol (didodecanoyl, n-C12:0) + Phosphate | periplasm | - | - | -
Phosphatidate phosphatase (periplasmic, n-C14:0) | H2O + 1,2-ditetradecanoyl-sn-glycerol 3-phosphate → 1,2-Diacyl-sn-glycerol (ditetradecanoyl, n-C14:0) + Phosphate | periplasm | - | - | -
Phosphatidate phosphatase (periplasmic, n-C14:1) | H2O + 1,2-ditetradec-7-enoyl-sn-glycerol 3-phosphate → 1,2-Diacyl-sn-glycerol (ditetradec-7-enoyl, n-C14:1) + Phosphate | periplasm | - | - | -
Phosphatidate phosphatase (periplasmic, n-C16:1) | H2O + 1,2-dihexadec-9-enoyl-sn-glycerol 3-phosphate → 1,2-Diacyl-sn-glycerol (dihexadec-9-enoyl, n-C16:1) + Phosphate | periplasm | - | - | -
Phospholipase A1 (phosphatidate, n-C16:1) (periplasm) | H2O + 1,2-dihexadec-9-enoyl-sn-glycerol 3-phosphate → 2-hexadec-9-enoyl-sn-glycerol 3-phosphate + Hexadecenoate (n-C16:1) | periplasm | - | - | -
Phospholipase A1 (phosphatidate, n-C18:1) (periplasm) | H2O + 1,2-dioctadec-11-enoyl-sn-glycerol 3-phosphate → 2-octadec-11-enoyl-sn-glycerol 3-phosphate + Octadecenoate (n-C18:1) | periplasm | - | - | -
Phospholipase A1 (phosphatidylethanolamine, n-C12:0) (periplasm) | H2O + Phosphatidylethanolamine (didodecanoyl, n-C12:0) → 2-Acyl-sn-glycero-3-phosphoethanolamine (n-C12:0) + Dodecanoate (n-C12:0) + H+ | periplasm | - | - | -
Phospholipase A1 (phosphatidylethanolamine, n-C14:0) (periplasm) | H2O + Phosphatidylethanolamine (ditetradecanoyl, n-C14:0) → 2-Acyl-sn-glycero-3-phosphoethanolamine (n-C14:0) + H+ + Tetradecanoate (n-C14:0) | periplasm | - | - | -
Phospholipase A1 (phosphatidylethanolamine, n-C14:1) (periplasm) | H2O + Phosphatidylethanolamine (ditetradec-7-enoyl, n-C14:1) → 2-Acyl-sn-glycero-3-phosphoethanolamine (n-C14:1) + H+ + Tetradecenoate (n-C14:1) | periplasm | - | - | -
Phospholipase A1 (phosphatidylethanolamine, n-C16:0) (periplasm) | H2O + Phosphatidylethanolamine (dihexadecanoyl, n-C16:0) → 2-Acyl-sn-glycero-3-phosphoethanolamine (n-C16:0) + H+ + Hexadecanoate (n-C16:0) | periplasm | 3.1.1.32 | - | -
Phospholipase A1 (phosphatidylethanolamine, n-C16:1) (periplasm) | H2O + Phosphatidylethanolamine (dihexadec-9enoyl, n-C16:1) → 2-Acyl-sn-glycero-3-phosphoethanolamine (n-C16:1) + H+ + Hexadecenoate (n-C16:1) | periplasm | - | - | -
Phospholipase A1 (phosphatidylethanolamine, n-C18:0) (periplasm) | H2O + Phosphatidylethanolamine (dioctadecanoyl, n-C18:0) → 2-Acyl-sn-glycero-3-phosphoethanolamine (n-C18:0) + H+ + Octadecanoate (n-C18:0) | periplasm | 3.1.1.32 | - | -
Phospholipase A1 (phosphatidylglycerol, n-C12:0) (periplasm) | H2O + Phosphatidylglycerol (didodecanoyl, n-C12:0) → 2-Acyl-sn-glycero-3-phosphoglycerol (n-C12:0) + Dodecanoate (n-C12:0) + H+ | periplasm | - | - | -
Phospholipase A2 (phosphatidate, n-C16:0) (periplasm) | H2O + 1,2-dihexadecanoyl-sn-glycerol 3-phosphate → 1-hexadecanoyl-sn-glycerol 3-phosphate + H+ + Hexadecanoate (n-C16:0) | periplasm | 3.1.1.4 | - | -
Lysophospholipase L1 (2-acylglycerophosphotidate, n-C16:0) (periplasm) | 1-hexadecanoyl-sn-glycerol 3-phosphate + H2O → Glycerol 3-phosphate + H+ + Hexadecanoate (n-C16:0) | periplasm | 3.1.1.5 | - | -

Genes: WP_068442583.1, WP_068447403.1, WP_068445450.1, WP_068443722.1, WP_068440965.1, WP_068448139.1, WP_068442571.1, WP_068447158.1, WP_068447830.1, WP_068442717.1, WP_068447916.1

Subsystem: Glycerophospholipid metabolism